Divinyl ether biosynthesis II (13-LOX)

Organism: Citrus clementina
Source: Plant Reactome R-CCL-1119566; GO: ether biosynthetic process (GO:1901503)

Inferred computationally, by protein orthology, from the curated rice pathway; names of forms and residue numbers follow that pathway's proteins.

Parent pathway: Secondary metabolism

Steps:

1. Lipoxygenase
Inputs: LINA + O2
Outputs: 13-HPOD
Takes place in: cytosol
Where:
  LINA = linoleic acid
  13-HPOD = 13(S)-HPODE